Organism: Physcomitrella patens
Source: PlantRegMap (part 2 of 2)
Method: promoter scan with the factor's binding motif, no further support

Genes with the motif in their promoter, continued:
Pp3c17_780 Pp3c23_16530 Pp3c11_17010 Pp3c3_29930 Pp3c23_9830 Pp3c8_19270 Pp3c14_5980 Pp3c9_2150 Pp3c18_60 Pp3c22_19990 Pp3c21_12646 Pp3c26_11210 Pp3c16_11030 Pp3c27_7540 Pp3c11_22450 Pp3c2_34480 Pp3c24_11220 Pp3c22_260 Pp3c23_18880 Pp3c2_2140 Pp3c8_3323 Pp3c17_21370 Pp3c9_21290 Pp3c25_5230 Pp3c7_2410
Pp3c22_14350 Pp3c18_13230 Pp3c11_6330 Pp3c15_1100 PpLhcb1 Pp3c22_9740 Pp3c9_5559 Pp3c10_25450 Pp3c23_21570 Pp3c20_4650 Pp3c8_16200 Pp3c22_15660 Pp3c4_20710 Pp3c21_10550 Pp3c21_9610 Pp3c1_22450 Pp3c4_27780 Pp3c20_10390 Pp3c17_16410 Pp3c20_6700 Pp3c11_20 Pp3c1_31060 Pp3c8_6040 Pp3c14_18300 Pp3c5_17270
Pp3c16_6590 Pp3c9_8210 Pp3c13_1880 Pp3c20_14330 Pp3c5_9120 Pp3c14_12090 Pp3c1_9650 Pp3c1_39950 Pp3c14_21190 Pp3c19_4360 Pp3c16_19950 Pp3c14_19910 Pp3c2_7810 Pp3c10_6980 Pp3c6_14470 Pp3c23_21798 Pp3c16_4250 Pp3c8_9383 Pp3c2_15249 Pp3c20_396 Pp3c9_11151 Pp3c24_10000 Pp3c15_2410 Pp3c9_5650 Pp3c7_8630
Pp3c9_25360 Pp3c4_25960 Pp3c25_4810 Pp3c17_17780 Pp3c24_11820 Pp3c10_24030 Pp3c4_390 Pp3c20_6560 Pp3c17_12360 Pp3c19_17420 Pp3c7_17110 Pp3c14_5830 Pp3c24_11940 Pp3c19_5170 Pp3c3_31890 Pp3c11_22850 Pp3c1_40180 Pp3c23_9420 Pp3c1_28060 Pp3c20_18402 Pp3c20_283 Pp3c7_3590 Pp3c2_38390 Pp3c1_42330 Pp3c8_23820
Pp3c9_12500 Pp3c21_4900 Pp3c14_8127 Pp3c12_10907 Pp3c6_6740 Pp3c8_23495 Pp3c11_14920 Pp3c6_20010 Pp3c1_34400 Pp3c6_16000 Pp3c6_5700 Pp3c17_11720 Pp3c5_15210 Pp3c10_4720 Pp3c20_23930 Pp3c24_15030 Pp3c9_15860 Pp3c23_22230 Pp3c9_19350 Pp3c17_15820 Pp3c1_9330 Pp3c3_31590 Pp3c6_2590 Pp3c16_8120 Pp3c1_36020
Pp3c18_12280 Pp3c15_12980 Pp3c22_11650 Pp3c2_31460 Pp3c18_20200 Pp3c2_15931 Pp3c11_18400 Pp3c20_12680 Pp3c9_22000 Pp3c22_9950 Pp3c23_6190 Pp3c14_13400 Pp3c1_3850 Pp3c4_25660 Pp3c25_1490 Pp3c27_4760 Pp3c19_4120 Pp3c27_2480 Pp3c5_15240 Pp3c11_5370 Pp3c2_11050 Pp3c4_8140 Pp3c19_19230 Pp3c24_8590 Pp3c22_12700
Pp3c6_2050 Pp3c21_10290 Pp3c11_21140 Pp3c1_43090 Pp3c9_14800 Pp3c20_13303 Pp3c15_3440 Pp3c17_16900 Pp3c13_12220 Pp3c14_18760 Pp3c12_21571 Pp3c17_2650 Pp3c19_7020 Pp3c14_6140 Pp3c11_18380 Pp3c20_640 Pp3c7_5530 Pp3c27_6330 Pp3c3_30300 Pp3c17_14150 Pp3c7_620 Pp3c2_11520 Pp3c22_15350 Pp3c22_13600 Pp3c1_10810
Pp3c9_5760 Pp3c23_16290 Pp3c4_14060 Pp3c14_25660 Pp3c9_17690 Pp3c23_8320 Pp3c1_9410 Pp3c13_17450 Pp3c3_9950 Pp3c16_190 Pp3c20_8830 Pp3c6_12860 Pp3c22_21840 Pp3c16_7710 Pp3c22_20780 Pp3c9_3170 Pp3c9_18200 Pp3c12_14370 Pp3c5_3410 Pp3c11_7140 Pp3c6_22238 Pp3c21_2741 Pp3c13_19360 Pp3c1_29260 Pp3c20_4740
Pp3c12_2860 Pp3c9_18690 Pp3c11_800 Pp3c21_22370 Pp3c10_12740 Pp3c20_14280 Pp3c3_35340 Pp3c15_23590 Pp3c1_37890 Pp3c26_8730 Pp3c3_35450 Pp3c9_16170 Pp3c10_25170 Pp3c7_23100 Pp3c24_7020 Pp3c19_14770 Pp3c1_30760 Pp3c23_9760 Pp3c25_610 Pp3c27_4290 Pp3c27_7100 Pp3c19_15200 Pp3c21_16279 Pp3c25_9350 Pp3c9_25030
Pp3c12_15090 Pp3c25_7220 Pp3c6_20830 Pp3c3_40 Pp3c7_27070 Pp3c23_8920 Pp3c12_7659 Pp3c3_14500 Pp3c16_2040 Pp3c5_9420 Pp3c12_16200 Pp3c8_23708 Pp3c4_21030 Pp3c3_16700 Pp3c17_17740 Pp3c11_3140 Pp3c20_10200 Pp3c9_24430 Pp3c20_11 Pp3c8_20600 Pp3c3_17350 Pp3c23_14420 Pp3c10_2870 Pp3c1_23200 Pp3s775_10
Pp3c15_11110 Pp3c23_16320 Pp3c18_2140 Pp3c3_36952 Pp3c16_17669 Pp3c9_11850 Pp3c25_13740 Pp3c27_4160 Pp3c13_21939 Pp3c21_3610 Pp3c5_8630 Pp3c25_6240 Pp3c19_13340 Pp3c5_10550 Pp3c23_10749 Pp3c15_11360 Pp3c15_6540 Pp3c26_280 Pp3c3_17500 Pp3c25_1270 Pp3c23_14010 Pp3c21_12240 Pp3c10_25830 Pp3c18_21460 Pp3c7_20852
Pp3c21_22430 Pp3c2_38440 Pp3c19_7030 Pp3c19_19700 Pp3c16_8730 Pp3c21_16111 Pp3c17_12880 Pp3c22_17260 Pp3c9_10050 Pp3c15_23910 Pp3c15_3710 Pp3c26_1920 Pp3c20_270 Pp3c25_1650 Pp3c18_22007 Pp3c11_7910 Pp3c2_14480 Pp3c5_25540 Pp3c3_21710 Pp3c1_27000 Pp3c19_502 Pp3c22_18310 Pp3c12_11250 Pp3c20_5670 Pp3c26_12260
Pp3c21_2739 Pp3c26_600 Pp3c16_4400 Pp3c24_14670 Pp3c6_15300 Pp3c15_22110 Pp3c15_810 Pp3c12_7730 Pp3c17_9260 Pp3c23_9260 Pp3c16_2240 Pp3c20_11610 Pp3c4_3810 Pp3c13_24170 Pp3c26_1310 Pp3c5_14091 Pp3c15_23370 Pp3c9_13630 Pp3c1_5850 Pp3c22_8440 Pp3c12_5140 Pp3c23_22180 Pp3c27_8831 Pp3c20_9719 Pp3c19_3520
Pp3c20_459 Pp3c4_30530 Pp3c8_2850 Pp3c2_5810 Pp3c15_17470 Pp3c10_16990 Pp3c1_34390 Pp3c24_9110 Pp3c4_80 Pp3c2_10000 Pp3c1_23600 Pp3c11_3130 Pp3c9_19700 Pp3c12_20960 Pp3c8_1390 Pp3c11_21890 Pp3c3_35680 Pp3c2_3200 Pp3c23_11270 Pp3c1_8030 Pp3s34_470 Pp3c2_4900 Pp3c11_17950 Pp3c4_7710 Pp3c10_16880
Pp3c18_19100 Pp3c3_34000 Pp3c17_8260 Pp3c3_3880 Pp3c14_140 Pp3c15_23390 Pp3c5_22030 Pp3c9_6317 Pp3c7_22250 Pp3c8_21910 Pp3c5_19550 Pp3c11_10390 Pp3c13_17830 Pp3c4_25050 Pp3c10_25760 Pp3c1_16250 Pp3c3_9350 Pp3c5_28020 Pp3c2_35520 Pp3c3_7980 Pp3c12_11360 Pp3c8_23170 Pp3c22_14080 Pp3c4_7770 Pp3c14_7960
Pp3c11_600 Pp3c2_5170 Pp3c20_10030 Pp3c21_5430 Pp3c5_1250 Pp3c2_34810 Pp3c1_38677 Pp3c8_7810 Pp3c16_26120 Pp3c19_4500 Pp3c3_23680 Pp3c25_6210 Pp3c2_31660 Pp3c9_20410 Pp3c5_1590 Pp3c18_14980 Pp3c3_2920 Pp3c2_32510 Pp3c4_29419 Pp3c24_20910 Pp3c2_1810 Pp3c4_3570 Pp3c26_15710 Pp3c21_9700 Pp3c13_22091
Pp3c5_26340 Pp3c3_12300 Pp3c18_1270 Pp3c13_12590 Pp3c7_22420 Pp3c2_8770 Pp3c14_24850 Pp3c26_700 Pp3c23_13078 Pp3c10_21790 Pp3c11_16940 Pp3c3_18100 Pp3c17_21620 Pp3c27_2910 Pp3c13_12390 Pp3c7_630 Pp3c12_15480 Pp3c10_5770 Pp3c20_5720 Pp3c3_2620 Pp3c2_18850 Pp3c25_12880 Pp3c8_17440 Pp3c6_24090 Pp3c20_16960
Pp3c15_11260 Pp3c5_9890 Pp3c24_4360 Pp3c2_10088 Pp3c25_1190 Pp3c3_38160 Pp3c16_7290 Pp3c22_19760 Pp3c7_23720 Pp3c21_12310 Pp3c16_17420 Pp3c7_23680 Pp3c3_35570 Pp3c8_20730 Pp3c16_2860 Pp3c9_18360 Pp3c17_17300 Pp3c20_20650 Pp3c17_16770 Pp3c12_7630 Pp3c12_17880 Pp3c2_9813 Pp3c2_5130 Pp3c2_7980 Pp3c5_6590
Pp3c20_16160 Pp3c2_5550 Pp3c2_9020 Pp3c8_12300 Pp3c10_15350 Pp3c15_16120 Pp3c15_3770 Pp3c5_3550 Pp3c9_21369 Pp3c20_23600 Pp3c17_9530 Pp3c10_15950 Pp3c3_37800 Pp3c1_33100 Pp3c22_6020 Pp3c2_24761 Pp3c11_23280 Pp3c9_24170 Pp3c16_5450 Pp3c22_14630 Pp3c7_26290 Pp3c19_9620 Pp3c1_39960 Pp3c2_36490 Pp3s46_410
Pp3c24_2840 Pp3c21_14910 Pp3c16_20280 Pp3c12_21910 Pp3c8_20791 Pp3c2_38010 Pp3c10_8090 Pp3s396_10 Pp3c1_35980 Pp3c14_4670 Pp3c9_16600 Pp3c12_18760 Pp3c12_11680 Pp3c5_5200 Pp3c1_40040 Pp3c6_20620 Pp3c21_16190 Pp3c24_8340 Pp3c26_640 Pp3c23_9190 Pp3c14_24300 Pp3c12_14130 Pp3c16_10660 Pp3c24_2580 Pp3c1_36390
Pp3c20_1360 Pp3c7_25280 Pp3c1_21670 Pp3c8_3630 Pp3c21_300 Pp3c2_22389 Pp3c24_12530 Pp3c9_25750 Pp3c23_18380 Pp3c26_15490 Pp3c1_6740 Pp3c3_33010 Pp3c19_2790 Pp3c1_10140 Pp3c3_2260 Pp3c19_19610 Pp3c5_14640 Pp3c25_3380 Pp3c18_8560 Pp3c2_21670 Pp3c2_19400 Pp3c15_23870 Pp3c15_23580 Pp3s242_10 Pp3c4_7760
Pp3c10_2900 Pp3c25_14500 Pp3c8_20500 Pp3c5_16080 Pp3c16_13220 Pp3c17_13710 Pp3c3_38060 Pp3c13_4339 Pp3c1_16870 Pp3c17_18270 Pp3c1_23410 Pp3c6_17430 Pp3c17_3055 Pp3c27_2877 Pp3c12_9660 Pp3c16_1000 Pp3c12_12810 Pp3c7_5890 Pp3c7_180 Pp3c21_7410 Pp3c25_7510 Pp3c1_14300 Pp3c27_8403 Pp3c13_2405 Pp3c6_20630
Pp3c1_6240 Pp3c3_25470 Pp3c15_2840 Pp3c5_19770 Pp3c8_20790 Pp3c21_18700 Pp3c13_19510 Pp3c7_16750 Pp3c16_7080 Pp3c13_17650 Pp3c9_1530 Pp3c11_23060 Pp3c9_4620 Pp3c22_5280 Pp3c5_5340 Pp3c2_16400 Pp3c20_1680 Pp3c3_28520 Pp3c1_11990 Pp3c5_18220 Pp3c26_14156 Pp3c7_14650 Pp3c20_371 Pp3c18_13990 Pp3c2_15400
Pp3c16_8460 Pp3c1_29050 Pp3c1_32960 Pp3c8_1310 Pp3c17_14740 Pp3c6_12520 Pp3c7_7420 Pp3c1_39340 Pp3c2_20180 Pp3c12_10 Pp3c13_20590 Pp3c8_25140 Pp3c25_2660 Pp3c8_221 Pp3c16_19250 Pp3c2_38350 Pp3c3_8280 Pp3c16_19390 Pp3c11_19190 Pp3c18_6590 Pp3c2_18630 Pp3c14_8640 Pp3c18_1310 Pp3c20_140 Pp3c14_9849
Pp3c5_3280 Pp3c3_17820 Pp3c22_2490 Pp3c20_22120 Pp3c22_2860 Pp3c6_23975 Pp3c24_4600 Pp3c20_15790 Pp3c12_20560 Pp3c13_19950 Pp3c23_18930 Pp3c16_1990 Pp3c21_580 Pp3c26_10100 Pp3c11_16970 Pp3c3_37750 Pp3c14_17440 Pp3c7_30 Pp3c11_26130 Pp3c5_2740 Pp3c14_3370 Pp3c10_5530 Pp3c1_23970 Pp3c7_8840 Pp3c6_29580
Pp3c1_23790 Pp3c4_20580 Pp3c10_8293 Pp3c1_4540 Pp3c2_5420 Pp3c3_6100 Pp3c24_1990 Pp3c7_3380 Pp3c3_35360 Pp3c23_10230 Pp3c14_11120 Pp3c2_22190 Pp3c24_18900 Pp3c9_24370 Pp3c22_11880 Pp3c1_4250 Pp3c10_19280 Pp3c1_7090 Pp3c13_20340 Pp3c17_18030 Pp3c18_14280 Pp3c12_22830 Pp3c3_1164 Pp3c2_9350 Pp3c15_1210
Pp3c10_270 Pp3c21_16780 Pp3c10_13970 Pp3s58_150 Pp3c26_15370 Pp3c6_6900 Pp3c20_2440 Pp3c22_6000 Pp3c5_19390 Pp3c17_20590 Pp3c22_2260 Pp3c2_28270 Pp3c13_21220 Pp3c1_24610 Pp3c16_10080 Pp3c2_9420 Pp3c13_20820 Pp3c23_7569 Pp3c9_4180 Pp3c17_9200 Pp3c7_1080 Pp3c2_20550 Pp3c23_11580 Pp3c12_9519 Pp3c15_19211
Pp3c22_13810 Pp3c13_23930 Pp3c12_21600 Pp3c16_2310 Pp3c9_25200 Pp3c26_8580 Pp3c13_24530 Pp3c15_14230 Pp3c6_5390 Pp3c20_7270 Pp3c12_21240 Pp3c16_3830 Pp3c23_3690 Pp3c4_10030 Pp3c25_5630 Pp3c8_9020 Pp3c6_23850 Pp3c7_5250 Pp3c12_25110 Pp3c3_14260 Pp3c14_8980 Pp3c19_23300 Pp3c20_17430 Pp3c14_23100 Pp3c8_1620
Pp3c10_23140 Pp3c15_10800 Pp3c11_15300 Pp3c3_15860 Pp3c17_19900 Pp3c1_41760 Pp3c11_20580 Pp3c23_4190 Pp3c26_13350 Pp3c26_11540 Pp3c15_5150 Pp3c20_14590 Pp3c17_6540 Pp3c7_16420 Pp3c14_7600 Pp3c6_5720 Pp3c11_22280 Pp3c15_10270 Pp3c24_6458 Pp3c3_18970 Pp3c5_22060 Pp3c9_10030 Pp3c9_560 Pp3c22_7360 Pp3c21_243
Pp3c12_23320 Pp3c21_20860 Pp3c22_5300 Pp3c13_19170 Pp3c13_4300 Pp3c4_19910 Pp3c20_19146 Pp3c20_13080 Pp3c1_6170 Pp3c1_4150 Pp3c19_10140 Pp3c5_2690 Pp3s30_940 Pp3c6_29690 Pp3c7_13570 Pp3c21_2780 Pp3c18_9600 Pp3c2_32520 Pp3c6_15520 Pp3c4_30547 Pp3c22_22330 Pp3c1_21920 Pp3c23_22060 Pp3c20_20480 Pp3c3_22080
Pp3c23_13040 Pp3c2_18170 Pp3c24_9430 Pp3c9_5210 Pp3c23_19730 Pp3c4_6900 Pp3c14_12410 Pp3c2_18570 Pp3c5_12030 Pp3c17_9960 Pp3c20_9710 Pp3c8_23740 Pp3c22_4950 Pp3c18_16000 Pp3c16_2230 Pp3c11_1840 Pp3c2_10310 Pp3c14_6702 Pp3c6_9199 Pp3c12_21080 Pp3c24_17280 Pp3c23_15050 Pp3c15_24080 Pp3c14_8820 Pp3c25_15500
Pp3c23_9910 Pp3c15_7370 Pp3c15_2870 Pp3c16_5110 Pp3c14_9230 Pp3c13_1300 Pp3c25_990 Pp3c19_3038 Pp3c21_14370 Pp3c15_1200 Pp3c5_5410 Pp3c23_13850 Pp3c6_11120 Pp3c1_31050 Pp3c6_28720 Pp3c17_450 Pp3c11_6300 Pp3c17_20110 Pp3c11_23270 Pp3c5_889 Pp3c3_25900 Pp3c20_8300 Pp3c8_24110 Pp3c3_14139 Pp3c15_23960
Pp3c23_13360 Pp3c16_4930 Pp3c6_2950 Pp3c11_5990 Pp3c23_20480 Pp3c3_21060 Pp3c9_4680 Pp3c1_6470 Pp3c6_17210 Pp3c3_810 Pp3c16_15140 Pp3c9_19460 Pp3c26_9050 Pp3c8_15200 Pp3c12_14510 Pp3c26_3140 Pp3c6_15330 Pp3c10_6100 Pp3c10_24280 Pp3c3_31340 Pp3c5_19320 Pp3c6_26890 Pp3c21_22550 Pp3c5_27150 Pp3c19_10050
Pp3c9_15090 Pp3c18_18720 Pp3c10_18600 Pp3c26_9180 Pp3c6_28230 Pp3c1_6540 Pp3c23_12620 Pp3c15_25690 Pp3c16_17450 Pp3c25_9600 Pp3c2_6810 Pp3c3_25770 Pp3c3_27480 Pp3c10_16840 Pp3c20_210 Pp3c16_10550 Pp3c22_5140 Pp3c18_16010 Pp3c7_3390 Pp3c24_14710 Pp3c16_17510 Pp3c4_3670 Pp3c4_16540 Pp3c8_13080 Pp3c13_15370
Pp3c12_20510 Pp3c7_26700 Pp3c5_11260 Pp3c12_9670 Pp3c19_80 Pp3c2_4540 Pp3c17_990 Pp3c10_16780 Pp3c1_25750 Pp3c22_1990 Pp3c4_27660 Pp3c15_3470 Pp3c20_21870 Pp3c10_3720 Pp3c21_7100 Pp3c15_21390 Pp3c3_14150 Pp3c12_8290 Pp3c15_4920 Pp3c2_23690 Pp3c10_8650 Pp3c2_25390 Pp3c17_350 Pp3c1_27300 Pp3c3_31260
Pp3c14_17300 Pp3c11_24740 Pp3c15_25340 Pp3c2_24320 Pp3c21_20290 Pp3c19_7040 Pp3c7_12790 Pp3c2_35510 Pp3c26_10957 Pp3c7_26690 Pp3c11_8850 Pp3c12_14940 Pp3c24_12900 Pp3c16_18230 Pp3c2_25350 Pp3c21_8940 Pp3c25_13320 Pp3c9_6210 Pp3c15_10650 Pp3c1_22100 Pp3c3_31350 Pp3c7_6740 Pp3c3_22700 Pp3c8_21897 Pp3c1_11740
Pp3c17_14590 Pp3c5_26860 Pp3c2_10660 Pp3c2_7960 Pp3c24_1129 Pp3c7_20290 Pp3c2_33440 Pp3c20_15780 Pp3c8_11200 Pp3c27_4910 Pp3c19_9660 Pp3c8_4960 Pp3c3_19540 Pp3c8_17410 Pp3c20_1020 Pp3c2_11540 Pp3c5_3880 Pp3c22_1190 Pp3c19_1380 Pp3c14_4220 Pp3c15_5280 Pp3c2_22010 Pp3c8_12070 Pp3c1_6960 Pp3c3_20400
Pp3c9_8570 Pp3c17_16040 Pp3c3_17260 Pp3c7_11900 Pp3c5_22400 Pp3c3_8340 Pp3c18_6580 Pp3c25_15420 Pp3c7_10800 Pp3c21_14580 Pp3c11_4620 Pp3c16_9979 Pp3c1_70 Pp3c9_9590 Pp3c13_13740 Pp3c7_26680 Pp3c21_5171 Pp3c4_17250 Pp3c2_19850 Pp3c2_3140 Pp3c14_10320 Pp3c24_16330 Pp3c2_28130 Pp3c23_6860 Pp3c14_24340
Pp3c11_17870 Pp3c13_20480 Pp3c12_23750 Pp3c13_15600 Pp3c20_6870 Pp3c17_12600 Pp3c15_10850 Pp3c22_5970 Pp3c9_22005 Pp3c14_21250 Pp3c7_8766 Pp3c21_14600 Pp3c24_12620 Pp3c20_5000 Pp3c22_20130 Pp3c24_1100 Pp3c7_7140 Pp3c1_6410 Pp3c6_3480 Pp3c2_15860 Pp3c5_4170 Pp3c5_23930 Pp3c16_2270 Pp3c6_170 Pp3c11_18720
Pp3s46_140 Pp3c2_2510 Pp3c21_1770 Pp3c14_18900 Pp3c24_11240 Pp3c14_15040 Pp3c17_22080 Pp3c5_1990 Pp3c18_11020 Pp3c20_3210 Pp3c12_660 Pp3c24_2030 Pp3c9_12430 Pp3c7_2900 Pp3c14_4340 Pp3c1_40090 Pp3c20_21833 Pp3c6_11400 Pp3c18_14470 Pp3c3_24540 Pp3c20_15821 Pp3c3_8490 Pp3c25_4900 Pp3c23_14970 Pp3c21_5400
Pp3s96_80 Pp3c24_12294 Pp3c25_1010 Pp3c4_1631 Pp3c6_26770 Pp3s1173_10 Pp3c4_13304 Pp3c27_2180 Pp3c11_20130 Pp3c4_18280 Pp3c10_12000 Pp3c21_20040 Pp3c14_12070 Pp3c8_8851 Pp3s92_60 Pp3c2_36790 Pp3c6_29834 Pp3c26_2819 Pp3c18_12300 Pp3c18_200 Pp3c14_11180 Pp3c19_7340 Pp3c2_9810 Pp3c15_16420 Pp3c12_16320
Pp3c25_8510 Pp3c17_19726 Pp3c25_13750 Pp3c13_8950 Pp3c20_15000 Pp3c27_1630 Pp3c6_17395 Pp3c3_15340 Pp3c24_890 Pp3c20_17720 Pp3c9_24150 Pp3c20_2100 Pp3c20_21820 Pp3c22_4940 Pp3c3_12210 Pp3c23_22310 Pp3c22_14720 Pp3c2_20630 Pp3c3_10840 Pp3c15_5120 Pp3c21_10800 Pp3c21_1390 Pp3c25_1280 Pp3c15_2630 Pp3c20_22880
Pp3c24_16870 Pp3c3_5260 Pp3c23_5980 Pp3c6_19060 Pp3c17_8470 Pp3c14_6050 Pp3c9_20230 Pp3c9_24220 Pp3c24_19999 Pp3c13_6810 Pp3c27_1440 Pp3c17_23650 Pp3c19_10800 Pp3c10_2210 Pp3c5_1510 Pp3c8_20590 Pp3c3_13140 Pp3c21_10570 Pp3c2_10680 Pp3c14_11930 Pp3c20_9330 Pp3c21_4390 Pp3c7_9160 Pp3c11_12490 Pp3c2_19330
Pp3c21_9630 Pp3c2_36990 Pp3c8_22969 Pp3s689_20 Pp3c27_5070 Pp3c12_16120 Pp3c21_13641 Pp3c4_7430 Pp3c17_9270 Pp3c3_36140 Pp3c1_13780 Pp3c7_7928 Pp3c4_29410 Pp3c7_9970 Pp3c7_800 Pp3c6_15660 Pp3c14_18780 Pp3c10_19040 Pp3c19_8030 Pp3c5_220 Pp3c1_13830 Pp3c22_17900 Pp3c2_12220 Pp3c11_14620 Pp3c8_16060
Pp3c9_14270 Pp3c5_710 Pp3c12_4060 Pp3c23_20469 Pp3c12_8292 Pp3c4_19000 Pp3c5_11902 Pp3c2_28040 Pp3c15_23210 Pp3c6_15220 Pp3c2_7596 Pp3c21_9920 Pp3c7_4490 Pp3c16_23220 Pp3c12_9850 Pp3c9_2190 Pp3c6_720 Pp3c13_10930 Pp3c22_8210 Pp3c1_7091 Pp3c12_9730 Pp3c16_14140 Pp3c3_6800 Pp3c8_13070 Pp3c8_21680
SOK1 Pp3c4_26070 Pp3c13_12420 Pp3c13_14270 Pp3c22_9300 Pp3c25_11311 Pp3c11_22360 Pp3c22_4700 Pp3c16_17750 Pp3c20_13120 Pp3c1_9580 Pp3c5_15970 Pp3c13_6210 Pp3c3_21240 Pp3c1_32030 Pp3c3_21160 Pp3c5_20840 Pp3c19_10170 Pp3c10_9740 Pp3c21_11170 Pp3c1_33518 Pp3c11_2710 Pp3c3_33340 Pp3c6_19550 Pp3c3_19750
Pp3c17_6520 Pp3c24_11770 Pp3c6_19930 Pp3c23_17120 Pp3c19_18410 Pp3c25_2410 Pp3c22_13130 Pp3c25_9310 Pp3c12_18290 Pp3c20_3480 Pp3c20_2070 Pp3c9_8470 Pp3c4_32400 Pp3c18_10570 Pp3c20_16450 Pp3c7_24490 Pp3c1_42160 Pp3c10_23080 Pp3c2_35800 Pp3c2_29240 Pp3c13_21020 Pp3c3_26910 Pp3c13_22340 Pp3c19_12980 Pp3c10_17830
Pp3s34_190 Pp3c24_13610 Pp3c15_20000 Pp3c1_9400 Pp3c3_2220 Pp3c23_10840 Pp3c16_7110 Pp3c2_2660 Pp3c2_5310 Pp3c1_35330 Pp3c8_20580 Pp3c14_20870 Pp3c20_19650 Pp3c2_620 Pp3c10_9990 Pp3c4_15040 Pp3c3_1280 Pp3c1_42830 Pp3c16_2830 Pp3c8_15140 Pp3c15_6460 Pp3c9_9120 Pp3c5_19514 Pp3c13_2400 Pp3c27_6380
Pp3c19_12930 Pp3c3_37710 Pp3c3_22320 Pp3c15_5260 Pp3c2_1330 Pp3c20_13850 Pp3c8_15830 Pp3c20_15580 Pp3c20_11340 Pp3c14_4351 Pp3c18_16050 Pp3c8_23749 Pp3c21_13740 Pp3c3_36940 Pp3c17_5600 Pp3c8_7208 Pp3c3_2927 Pp3c7_8760 Pp3c1_13060 Pp3c25_2430 Pp3c9_18211 Pp3c15_21980 Pp3c9_13080 Pp3c5_23820 Pp3c12_15080
Pp3c2_10920 Pp3c19_22360 Pp3c1_32600 Pp3c24_18230 Pp3c14_10530 Pp3c1_24790 Pp3c24_9690 Pp3c7_13750 Pp3c19_7630 Pp3c9_2745 Pp3c20_5120 Pp3c6_4750 Pp3c7_15800 Pp3c3_27570 Pp3c16_3680 Pp3c5_24930 Pp3c16_840 Pp3c8_8060 Pp3c5_4340 Pp3c3_25400 Pp3c7_23970 Pp3c17_14779 Pp3c11_6110 Pp3c8_17000 Pp3c11_21360
Pp3c26_8590 Pp3c6_17399 Pp3c26_8180 Pp3c9_18350 Pp3c14_2790 Pp3c8_24650 Pp3c23_21980 Pp3c23_21390 Pp3c6_16200 Pp3c7_70 Pp3c12_7370 Pp3c3_32670 Pp3c4_20623 Pp3c22_14169 Pp3c4_10290 Pp3c2_4870 Pp3c1_5460 Pp3c24_18330 Pp3c8_22960 Pp3c21_10720 Pp3c9_8460 Pp3c23_20510 Pp3c11_4850 Pp3c1_22185 Pp3c3_22420
Pp3c6_21940 Pp3c8_22330 Pp3c8_12344 Pp3c5_4460 Pp3c5_25800 Pp3c1_6980 Pp3c17_8420 Pp3c9_20150 Pp3c8_18820 Pp3c13_8700 Pp3c24_14870 Pp3c20_8386 Pp3c4_29860 Pp3c2_17980 Pp3c14_5930 Pp3c21_9760 Pp3c20_20250 Pp3c8_24940 Pp3c1_20230 Pp3c15_14240 Pp3c1_22890 Pp3c23_21930 Pp3c6_20820 Pp3c11_18290 Pp3c11_13750
Pp3c27_2380 Pp3c20_8020 Pp3c12_10640 Pp3c3_760 Pp3c6_27020 Pp3c16_17429 Pp3c7_5520 Pp3c20_481 Pp3c2_21300 Pp3c15_12410 Pp3c21_8310 Pp3c11_5280 Pp3c20_17060 Pp3c25_6940 Pp3c21_2784 Pp3c23_21430 Pp3c12_12830 Pp3c6_13350 Pp3c5_9810 Pp3c24_14090 Pp3c17_6050 Pp3c14_4320 Pp3c15_22140 Pp3c9_8480 Pp3c19_5830
Pp3c19_22680 Pp3c9_4770 Pp3c15_3570 Pp3c7_25690 Pp3c11_15260 Pp3c4_17120 Pp3c8_1520 Pp3c24_9300 Pp3c4_4630 Pp3c20_40 Pp3c2_31770 Pp3c15_20900 Pp3c1_4260 Pp3c15_22000 Pp3c25_5850 Pp3c15_23190 Pp3c10_1660 Pp3c18_1410 Pp3c20_15110 Pp3c3_5070 Pp3c11_8753 Pp3c10_5590 Pp3c20_16710 Pp3c23_14710 Pp3c16_13390
Pp3c9_13390 Pp3c2_14520 Pp3c14_26610 Pp3c14_26400 Pp3c3_2430 Pp3c4_26640 Pp3c9_8170 Pp3c12_19000 Pp3c13_11520 Pp3c3_23050 Pp3c11_17510 Pp3c6_29317 Pp3c20_2890 Pp3c5_24680 Pp3c2_28900 Pp3c20_22320 Pp3c21_1450 Pp3c5_17840 Pp3c9_590 Pp3c12_6860 Pp3c9_3580 Pp3c25_13250 Pp3c3_36580 Pp3c17_12980 Pp3c2_35900
Pp3c3_25410 Pp3c3_17650 Pp3c1_8400 Pp3c1_10860 Pp3c20_449 Pp3c7_23210 Pp3c2_3650 Pp3c11_18100 Pp3c27_4970 Pp3c19_1590 Pp3c20_21620 Pp3c22_23130 Pp3c5_20410 Pp3c27_8070 Pp3c10_7750 Pp3c16_14150 Pp3c17_5630 Pp3c19_10797 Pp3c4_12030 Pp3c1_29920 Pp3c25_4350 Pp3c3_31760 Pp3c7_9150 Pp3c2_17030 Pp3c11_6590
Pp3c2_5260 Pp3c21_1120 Pp3c27_4930 Pp3c13_19830 Pp3c3_10220 Pp3c4_28800 Pp3c13_20800 Pp3c18_1800 Pp3s30_300 Pp3c16_7180 Pp3c15_14880 Pp3c1_28030 Pp3c2_21720 Pp3c1_540 Pp3c24_20190 Pp3c23_21770 Pp3c17_14250 Pp3c16_19750 Pp3c2_22950 Pp3c20_15390 Pp3c4_16080 Pp3c9_21850 Pp3c20_14153 Pp3c8_6290 Pp3c17_4110
Pp3c23_20720 Pp3c9_19170 Pp3c10_7010 Pp3c23_5710 Pp3c23_16450 Pp3c8_25250 Pp3c3_31330 Pp3c6_29380 Pp3c3_31290 Pp3c22_5180 Pp3c26_10350 Pp3c7_11130 Pp3c12_500 Pp3c25_5940 Pp3c16_16590 Pp3c4_5730 Pp3c6_2580 Pp3c5_20249 Pp3c5_26920 Pp3c19_130 Pp3c4_14520 Pp3c8_19850 Pp3c1_26830 Pp3c10_12710 Pp3c3_22460
Pp3c17_22609 Pp3c12_11700 Pp3c19_17750 Pp3c12_10600 Pp3c17_14610 Pp3c5_8810 Pp3c2_7590 Pp3c22_17160 Pp3c7_5900 Pp3c8_17439 Pp3c14_4640 Pp3c19_1880 Pp3c1_8490 Pp3c20_16980 Pp3c4_20960 Pp3c2_18900 Pp3c7_3350 Pp3c7_18320 Pp3c6_25409 Pp3c23_20850 Pp3c5_21490 Pp3s32_330 Pp3s1078_20 Pp3c1_21610 Pp3c13_3230
Pp3c25_4816 Pp3c20_10270 Pp3c25_8800 Pp3c15_6250 Pp3c21_4320 Pp3c2_5300 Pp3c6_6420 Pp3c25_3200 Pp3c7_11320 Pp3c14_9200 Pp3c4_2960 Pp3c8_20290 Pp3c8_5420 Pp3c19_3750 Pp3c4_20984 Pp3c27_57 Pp3c21_21070 Pp3c17_14550 Pp3c9_20120 Pp3c20_1430 Pp3c11_7730 Pp3c15_19160 Pp3c1_22180 Pp3c14_7550 Pp3c15_21210
Pp3c17_11570 Pp3c14_7090 Pp3c2_5150 Pp3c5_3060 Pp3c7_3940 Pp3c15_25630 Pp3c23_22220 Pp3c1_9830 Pp3c25_9780 Pp3c25_4520 Pp3c10_330 Pp3c6_22250 Pp3c19_15670 Pp3c26_4770 Pp3c24_4010 Pp3c21_320 Pp3c10_2930 Pp3c8_820 Pp3c20_12670 Pp3c20_6790 Pp3c12_17610 Pp3c8_5571 Pp3c23_7130 Pp3c4_15840 Pp3c22_20050
Pp3c20_21570 Pp3c15_6410 Pp3c19_13100 Pp3c3_12569 Pp3c22_2360 Pp3c11_23080 Pp3c19_6730 Pp3c13_12560 Pp3c4_3520 Pp3c20_341 Pp3c14_22750 Pp3c5_11900 Pp3c14_9500 Pp3c5_720 Pp3c21_1751 Pp3c15_25830 Pp3c14_19650 Pp3c21_830 Pp3c11_24900 Pp3c17_9290 Pp3c5_18790 Pp3c6_102 Pp3c26_4580 Pp3c4_27470 Pp3c17_2620
Pp3c6_11140 Pp3c18_14260 Pp3c20_16830 Pp3c1_560 Pp3c10_1910 Pp3c15_25890 Pp3c9_23810 Pp3c25_4010 Pp3c27_5480 Pp3c16_5830 Pp3c15_4380 Pp3c18_12420 Pp3c1_9440 Pp3c3_18200 Pp3c15_7710 Pp3c1_25040 Pp3c6_13355 Pp3c15_5820 Pp3c4_3490 Pp3c19_13370 Pp3c2_9330 Pp3c20_9770 Pp3c26_10310 Pp3c14_9730 Pp3c12_25780
Pp3c11_20430 Pp3c20_9210 Pp3c1_900 Pp3c10_13100 Pp3c16_11040 Pp3c21_16180 Pp3c4_19780 Pp3c22_14210 Pp3c26_11360 Pp3c17_2630 Pp3c27_7670 Pp3c5_25653 Pp3c5_19721 Pp3c18_5280 Pp3c14_7530 Pp3c3_5720 Pp3c14_4440 Pp3c6_15550 Pp3s32_470 Pp3c13_19810 Pp3c15_13470 Pp3c19_9760 Pp3c6_17150 Pp3c16_10870 Pp3c26_4630
Pp3c23_2900 Pp3c4_2680 Pp3c15_21560 Pp3c27_4790 Pp3c17_24130 Pp3c10_19740 Pp3c8_24610 Pp3c19_22390 Pp3c4_15950 Pp3c17_380 Pp3c19_5540 Pp3c21_22490 Pp3c8_25400 Pp3c27_1180 Pp3c12_5931 Pp3c15_24770 Pp3c17_6970 Pp3c7_6930 Pp3c4_27310 Pp3c25_5610 Pp3c19_14610 Pp3c15_3360 Pp3c8_10910 Pp3c22_240 Pp3c19_10010
Pp3c7_7640 Pp3c6_19100 Pp3c22_1270 Pp3c17_4050 Pp3c17_17380 Pp3c5_24670 Pp3c5_25320 Pp3c4_22630 Pp3c24_9210 Pp3c7_4940 Pp3c26_6700 Pp3c6_27380 Pp3s32_240 Pp3c21_2790 Pp3c4_17740 Pp3c19_21960 Pp3c1_35360 Pp3c21_4389 Pp3c8_18290 Pp3c19_19050 Pp3c11_9450 Pp3c12_18768 Pp3c25_15300 Pp3c19_5510 Pp3c11_19060
Pp3c13_15510 Pp3c18_19520 Pp3s58_140 Pp3c17_8430 Pp3c14_5780 Pp3c1_6541 Pp3c27_2650 Pp3c20_6720 Pp3c2_16900 Pp3c5_3660 Pp3s32_250 Pp3c8_23580 Pp3c1_14230 Pp3c1_110 Pp3c9_19810 Pp3c7_18530 Pp3c7_3620 Pp3c9_10490 Pp3c10_11240 Pp3c12_13880 Pp3c9_18550 Pp3c21_19100 Pp3c12_3720 Pp3c18_20820 Pp3c8_18470
Pp3c13_4380 Pp3c18_1430 Pp3c17_13470 Pp3c7_1569 Pp3c18_1320 Pp3c2_28440 Pp3c12_489 Pp3c2_22050 Pp3c9_25960 Pp3c22_21255 Pp3c27_1720 Pp3c4_14530 Pp3c14_21480 Pp3s464_10 Pp3c21_12260 Pp3c3_25411 Pp3c17_22230 Pp3c19_16850 Pp3c7_7130 Pp3c4_200 Pp3c11_22100 Pp3c1_18050 Pp3c14_5850 Pp3c4_15080 Pp3c11_5820
Pp3c17_3060 Pp3c22_20230 Pp3c6_1060 Pp3c1_35350 Pp3c4_29840 Pp3c26_8740 Pp3c20_11410 Pp3c16_12420 Pp3c24_7870 Pp3c1_3820 Pp3c24_11210 Pp3c4_150 Pp3c17_22840 Pp3c14_16101 Pp3c19_5823 Pp3c1_29770 Pp3c23_1651 Pp3c13_23680 Pp3c4_29830 Pp3c1_19660 Pp3c9_20840 Pp3c21_14480 Pp3c6_26460 Pp3c17_7080 Pp3c17_11470
Pp3c2_4250 Pp3c2_9010 Pp3c22_12680 Pp3c2_17412 Pp3c19_4280 Pp3c2_31280 Pp3s177_60 Pp3c2_15470 Pp3c1_24960 Pp3c12_8770 Pp3c19_8590 Pp3c10_4210 Pp3c19_23159 Pp3c12_10980 Pp3c1_32943 Pp3c10_2070 Pp3c14_10430 Pp3c25_7770 Pp3c13_5550 Pp3c9_19340 Pp3c10_19680 Pp3c8_19420 Pp3c16_26100 Pp3c1_39840 Pp3c1_21210
Pp3c5_9110 Pp3c19_6980 Pp3c20_9713 Pp3c27_2597 Pp3c4_28110 Pp3c26_11350 Pp3c11_8879 Pp3c26_13950 Pp3c26_7710 Pp3c2_34670 Pp3c1_20830 Pp3c23_10920 Pp3c7_22100 Pp3c26_1140 Pp3c7_2800 Pp3c7_14230 Pp3c14_18960 Pp3c9_23750 Pp3c8_11940 Pp3c9_19950 Pp3c3_5520 Pp3c19_2940 Pp3c14_23270 Pp3c23_11600 Pp3c6_24870
Pp3c5_7680 Pp3c24_15220 Pp3c6_7340 Pp3c17_17810 Pp3c17_1960 Pp3c6_16440 Pp3c3_21140 Pp3c2_5790 Pp3c13_24159 Pp3c2_7120 Pp3c22_8450 Pp3c15_20020 Pp3c7_3770 Pp3c14_26450 Pp3c3_12000 Pp3c3_25610 Pp3c8_5590 Pp3c26_14320 Pp3c20_295 Pp3c4_28500 Pp3c9_11070 Pp3c17_22820 Pp3c9_20720 Pp3c20_15730 Pp3c2_35906
Pp3c1_18940 Pp3c22_21520 Pp3c3_12060 Pp3c7_6790 Pp3c19_17500 Pp3c26_4440 Pp3c21_16350 Pp3c17_22290 Pp3c21_16540 Pp3c17_22050 Pp3c19_14810 Pp3c16_9240 Pp3c18_14410 Pp3c1_10060 Pp3c4_9740 Pp3c8_7780 Pp3c19_5551 Pp3c7_24620 Pp3c1_3440 Pp3c4_21105 Pp3c15_2570 Pp3c14_20520 Pp3c9_7820 Pp3c1_15060 Pp3c5_8570
Pp3c2_31380 Pp3c5_5220 Pp3c19_16780 Pp3c3_22580 Pp3c13_1740 Pp3c1_39050 Pp3c16_25140 Pp3c19_16310 Pp3c26_10600 Pp3c14_13711 Pp3c24_13550 Pp3c25_4829 Pp3c20_11400 Pp3c9_18910 Pp3c16_6330 Pp3c19_17752 Pp3c15_21430 Pp3c14_18490 Pp3c2_18330 Pp3c20_10740 Pp3c13_14800 Pp3c1_33600 Pp3c21_15900 Pp3c4_25680 Pp3c1_24111
Pp3c2_37900 Pp3c22_4080 Pp3c3_1750 Pp3c13_23590 Pp3c19_13990 Pp3c4_20080 Pp3c21_16290 Pp3c24_18240 Pp3c23_15780 Pp3c9_8340 Pp3c6_21770 Pp3c6_29310 Pp3c25_9570 Pp3c20_23130 Pp3c23_20890 Pp3c5_1284 Pp3c3_2900 Pp3c5_1240 Pp3c7_24260 Pp3c14_9100 Pp3c16_24050 Pp3c15_14170 Pp3c15_7400 Pp3c4_25730 Pp3c14_22960
Pp3s34_503 Pp3c20_280 Pp3c24_1350 Pp3c7_11150 Pp3c3_37660 Pp3c15_3000 Pp3c25_6330 Pp3c19_18080 Pp3c9_3810 Pp3c10_3140 Pp3c4_20400 Pp3c24_7770 Pp3c9_14150 Pp3c14_8293 Pp3c15_24050 Pp3c8_5370 Pp3c7_24150 Pp3c1_40360 Pp3c1_950 Pp3c19_14299 Pp3c19_4053 Pp3c11_24610 Pp3c3_1110 Pp3c9_4500 Pp3c21_13550
Pp3c26_3510 Pp3c16_9110 Pp3c16_3960 Pp3c3_21020 Pp3c12_10970 Pp3c2_17380 Pp3c1_37450 Pp3c6_11780 Pp3c7_15440 Pp3c11_9420 Pp3c8_2750 Pp3c13_22350 Pp3c2_21100 Pp3c5_7640 Pp3c26_15510 Pp3c15_1010 Pp3c19_13410 Pp3c1_22270 Pp3c24_4570 Pp3c25_8500 Pp3c1_1761 Pp3c13_910 Pp3c21_230 Pp3c3_30480 Pp3c4_11980
Pp3c11_7710 Pp3c15_4110 Pp3c1_15010 Pp3c2_19830 Pp3c17_13740 Pp3c27_1750 Pp3c2_14069 Pp3c13_10068 Pp3c9_11853 Pp3c11_7530 Pp3c27_2730 Pp3s355_10 Pp3c17_10170 Pp3c2_9340 Pp3c11_12200 Pp3c21_440 Pp3c11_11870 Pp3c1_12703 Pp3c1_5469 Pp3c23_10580 Pp3c5_3050 Pp3c11_8820 Pp3c6_24520 Pp3c6_19610 Pp3c2_14669
Pp3c20_15090 Pp3c22_23050 Pp3c8_24700 Pp3c23_21590 Pp3c18_9830 Pp3c21_1719 Pp3c18_1900 Pp3c2_30970 Pp3c4_17800 Pp3c17_13250 Pp3c7_5800 Pp3c20_5500 Pp3c23_16640 Pp3c2_36501 Pp3c11_14600 Pp3c1_11690 Pp3c4_17500 Pp3c8_22470 Pp3c16_3210 Pp3c26_8600 Pp3c1_39250 Pp3c15_10680 Pp3c5_16440

Regulon: Pp3c5_22280 targets
